Organism: Magnolia biondii
Source: MapMan bin assignment (PLAZA 5.0)

Genes assigned to this bin (1):
- MBI17_g17191_MAGBIO

MapMan bin: Protein modification > phosphorylation > AGC protein kinase superfamily > protein kinase (PDK)
Identifier: 18.4.6.2
Parent bin: Protein modification > phosphorylation > AGC protein kinase superfamily
